XMP biosynthesis via de novo pathway in Altererythrobacter xiamenensis

Class: Purine metabolism. Proteins placed by automatic annotation (unreviewed entries).

Sub-pathway: XMP from IMP
Step 1 of 1: IMP dehydrogenase (EC 1.1.1.205). Genes: guaB (SAMN06297468_2896, A0A1Y6FID6)
  IMP + NAD(+) + H2O = XMP + NADH + H(+) [RHEA:11708]
